Pathway: Efferocytosis - Chanodichthys erythropterus (predatory carp)
KEGG pathway cery04148
Organism: Chanodichthys erythropterus (predatory carp) (Eukaryotes > Animals > Fishes > Cypriniformes)
Genes are placed on KEGG's reference pathway by orthology. The organism may not use every step.
Class: Cellular Processes > Transport and catabolism

Interactions and regulation (reference wiring, genes placed by orthology)
casp3b/casp3a activates xkr9 group (xkr9, xkr4, xkr6a, xkr7b, xkr7a, xkr6b).
casp3b/casp3a inhibits atp8a2 group (atp8a2, atp8a1, atp11c, atp11b, atp11a).
xkr9 group binds bsg.
xkr9 group changes state to Phosphatidylserine.
Phosphatidylserine binds mfge8b/mfge8a, gas6, pros1, adgrb1a/137037097 [ADGRB1] and stab1/stab2.
mfge8b/mfge8a binds itgav.
itgav binds itgb3b/itgb3a/itgb5.
itgb3b/itgb3a/itgb5 binds ptk2ab/ptk2aa.
ptk2ab/ptk2aa phosphorylates bcar1.
bcar1 binds crk/crkl.
crk/crkl activates dock1 by binding.
dock1 activates rac1a/rac1b.
rac1a/rac1b activates abca7/abca1b/abca1a.
gas6 binds mertka, 137005459 [AXL] and tyro3.
mertka indirectly activates mapk3/mapk1.
mapk3/mapk1 indirectly induces expression of ptgs2a/ptgs2b and atp2a1l group (atp2a1l, atp2a2b, atp2a1, atp2a2a, atp2a3, si:dkey-28b4.8).
ptgs2a/ptgs2b indirectly activates Prostaglandin E2.
Prostaglandin E2 activates ptger2a group (ptger2a, ptger2b, ptger4c, ptger4a, ptger4b).
ptger2a group indirectly activates creb1a/creb1b.
creb1a/creb1b induces expression of tgfb1a/tgfb1b.
atp2a1l group indirectly inhibits camk2g1 group (camk2g1, camk2a, camk2g2, camk2b2, camk2d1, camk2d2, camk2b1).
camk2g1 group phosphorylates mapk14b group (mapk14b, mapk12a, mapk11, mapk12b, mapk13, mapk14a, zgc:171775).
mapk14b group phosphorylates mapkapk2a/mapkapk2b.
137005459 [AXL] binds elmo1/si:dkey-56f14.7.
elmo1/si:dkey-56f14.7 binds dock1.
tyro3 binds elmo1/si:dkey-56f14.7.
pros1 binds mertka and tyro3.
adgrb1a/137037097 [ADGRB1] binds elmo1/si:dkey-56f14.7.
stab1/stab2 binds gulp1b/gulp1a/137009512 [GULP1].
gulp1b/gulp1a/137009512 [GULP1] activates rac1a/rac1b.
atp8a2 group binds cdc50aa group (cdc50aa, tmem30b, cdc50ab, cdc50c).
atp8a2 group changes state to Phosphatidylserine.
ATP binds p2ry12 group (p2ry12, 137022712 [P2RY2], 137022902 [P2RY2], 137023187 [P2RY6]).
UTP binds p2ry12 group.
Sphingosine 1-phosphate binds s1pr1.
s1pr1 activates nfatc2a group (nfatc2a, nfatc1, nfatc3b, nfatc3a, nfatc4, 137011264 [NFATC2]).
nfatc2a group induces expression of hif1al group (hif1al, hif1ab, hif1aa, arnt).
hif1al group induces expression of epob/epoa.
epob/epoa binds epor.
epor activates jak2a/jak2b.
jak2a/jak2b phosphorylates mapk3/mapk1.
mapk3/mapk1 activates cebpb.
cebpb induces expression of pparg.
pparg binds rxrga/rxraa/rxrab.
pparg induces expression of mertka, gas6, mfge8b/mfge8a and cd36.
thbs1b/137007076 [THBS1] binds cd36.
cd36 indirectly activates map2k1/map2k2b/map2k2a.
map2k1/map2k2b/map2k2a phosphorylates mapk3/mapk1.
ano6 group (ano6, ano3, ano5a, ano5b, ano7, ano11, ano9b, 137014886 [ANO9]) changes state to Phosphatidylserine.
calr3b/calr/calr3a binds lrp1ab/lrp1aa and c1qa/c1qc.
c1qa/c1qc binds lrp1ab/lrp1aa and scarf1.
lrp1ab/lrp1aa binds gulp1b/gulp1a/137009512 [GULP1].
scarf1 binds gulp1b/gulp1a/137009512 [GULP1].
pecam1b/pecam1a binds pecam1b/pecam1a.
pecam1b/pecam1a activates ptpn6.
adam17a group (adam17a, adam17b, adam10a, adam9b, adam9a, 137014508 [ADAM10], si:ch1073-396h14.1) inhibits mertka.
megf11/megf10 binds c1qa/c1qc and gulp1b/gulp1a/137009512 [GULP1].
rab5aa group (rab5aa, rab5ab, rab5b, rab5c) binds tgfbrap1 group (tgfbrap1, vps8, vps11, vps16, vps18, vps33a, si:ch211-266g18.9).
S-Adenosyl-L-methionine activates dnmt3ab/dnmt3aa.
dnmt3ab/dnmt3aa indirectly inhibits dusp4 group (dusp4, dusp8a, dusp7, dusp16, dusp2, dusp5).
dusp4 group inhibits mapk3/mapk1.
NAD+ activates sirt1.
sirt1 activates pbx1a/pbx1b.
pbx1a/pbx1b induces expression of il10.
slc66a1 changes state to L-Arginine.
vps11 group (vps11, vps16, vps18, vps33a, vps39, vps41) binds rab7a group (rab7a, rab7b, si:dkey-13a21.4, zgc:100918).
lipf activates nr1h3 and ppardb/pparda/pparg.
nr1h3 induces expression of abca7/abca1b/abca1a and tgfb1a/tgfb1b.
pla2g15 activates ppardb/pparda/pparg.

Genes
137023270: ubiquinol-cytochrome c reductase iron-sulfur subunit [K00411; EC 7.1.1.8]
uqcrfs1 (137030335): cytochrome b-c1 complex subunit Rieske, mitochondrial [K00411; EC 7.1.1.8]
lipf (137007872): gastric triacylglycerol lipase [K01052; EC 3.1.1.13]
137031784: caspase 1 [K01370; EC 3.4.22.36]
137032780: caspase 1 [K01370; EC 3.4.22.36]
caspa (137036066): caspase a [K01370; EC 3.4.22.36]
arg1 (137008357): arginase-1 [K01476; EC 3.5.3.1]
arg2 (137020659): arginase-2, mitochondrial [K01476; EC 3.5.3.1]
odc1 (137006450): ornithine decarboxylase [K01581; EC 4.1.1.17]
casp3b (137025574): caspase 3 [K02187; EC 3.4.22.56]
casp3a (137032207): caspase 3 [K02187; EC 3.4.22.56]
panx1a (137004577): pannexin 1 [K03443]
panx1b (137033842): pannexin 1 [K03443]
pros1 (137033140): protein S [K03908]
c1qa (137012817): complement C1q subcomponent subunit A [K03986]
c1qc (137012827): complement C1q subcomponent subunit C [K03988]
ptger2a (137006552): (RefSeq) prostaglandin E receptor 2a (subtype EP2) [K04259]
ptger2b (137018717): (RefSeq) prostaglandin E receptor 2b subtype EP2 [K04259]
ptger4c (137003774): (RefSeq) prostaglandin E receptor 4 (subtype EP4) c [K04261]
ptger4a (137026171): (RefSeq) prostaglandin E receptor 4 (subtype EP4) a [K04261]
ptger4b (137034651): (RefSeq) prostaglandin E receptor 4 (subtype EP4) b [K04261]
137022712: P2Y purinoceptor 2-like [K04269]
137022902: P2Y purinoceptor 2-like [K04269]
137023187: P2Y purinoceptor 3 [K04272]
s1pr1 (137029102): (RefSeq) sphingosine 1-phosphate receptor 1 [K04288]
p2ry12 (137004757): (RefSeq) P2Y purinoceptor 12 [K04298]
map2k1 (137023351): dual specificity mitogen-activated protein kinase kinase 1 [K04368; EC 2.7.12.2]
map2k2b (137002995): dual specificity mitogen-activated protein kinase kinase 2b [K04369; EC 2.7.12.2]
map2k2a (137029156): dual specificity mitogen-activated protein kinase kinase 2a [K04369; EC 2.7.12.2]
mapk3 (137017505): mitogen-activated protein kinase 3 [K04371; EC 2.7.11.24]
mapk1 (137033586): mitogen-activated protein kinase 1 isoform X1 [K04371; EC 2.7.11.24]
rac1a (137007393): ras-related C3 botulinum toxin substrate 1 [K04392]
rac1b (137017996): ras-related C3 botulinum toxin substrate 1b isoform X1 [K04392]
casp7 (137007325): caspase 7 [K04397; EC 3.4.22.60]
casp21 (137012695): caspase 7 [K04397; EC 3.4.22.60]
crk (137004517): adapter molecule crk [K04438]
crkl (137012972): crk-like protein [K04438]
zgc:171775 (137009875): STKc_p38 domain-containing protein [K04441; EC 2.7.11.24]
mapk14b (137021750): mitogen-activated protein kinase 14B isoform X1 [K04441; EC 2.7.11.24]
mapk12a (137022777): mitogen-activated protein kinase 12 [K04441; EC 2.7.11.24]
mapk11 (137024298): mitogen-activated protein kinase 11 isoform X1 [K04441; EC 2.7.11.24]
mapk12b (137024299): mitogen-activated protein kinase 12b isoform X1 [K04441; EC 2.7.11.24]
mapk13 (137026877): mitogen-activated protein kinase 13 [K04441; EC 2.7.11.24]
mapk14a (137027121): mitogen-activated protein kinase 14A isoform X1 [K04441; EC 2.7.11.24]
mapkapk2a (137021582): MAP kinase-activated protein kinase 2 isoform X1 [K04443; EC 2.7.11.1]
mapkapk2b (137026469): MAP kinase-activated protein kinase 2b [K04443; EC 2.7.11.1]
nfatc1 (137037257): nuclear factor of activated T-cells, cytoplasmic 1 isoform X1 [K04446]
jak2a (137012056): tyrosine-protein kinase JAK2a isoform X1 [K04447; EC 2.7.10.2]
jak2b (137035134): tyrosine-protein kinase JAK2 isoform X1 [K04447; EC 2.7.10.2]
dusp4 (137012956): dual specificity protein phosphatase [K04459; EC 3.1.3.16, 3.1.3.48]
dusp8a (137014476): dual specificity protein phosphatase [K04459; EC 3.1.3.16, 3.1.3.48]
dusp7 (137021822): dual specificity protein phosphatase [K04459; EC 3.1.3.16, 3.1.3.48]
dusp16 (137024127): dual specificity protein phosphatase [K04459; EC 3.1.3.16, 3.1.3.48]
dusp2 (137027239): dual specificity protein phosphatase [K04459; EC 3.1.3.16, 3.1.3.48]
dusp5 (137029034): dual specificity protein phosphatase [K04459; EC 3.1.3.16, 3.1.3.48]
ppardb (137027051): peroxisome proliferator-activated receptor delta [K04504]
pparda (137028264): peroxisome proliferator-activated receptor delta [K04504]
camk2g1 (137007341): calcium/calmodulin-dependent protein kinase (CaM kinase) II gamma 1 isoform X1 [K04515; EC 2.7.11.17]
camk2a (137012019): calcium/calmodulin-dependent protein kinase type II subunit alpha [K04515; EC 2.7.11.17]
camk2g2 (137020496): calcium/calmodulin-dependent protein kinase type II subunit gamma isoform X1 [K04515; EC 2.7.11.17]
camk2b2 (137028537): calcium/calmodulin-dependent protein kinase (CaM kinase) II [K04515; EC 2.7.11.17]
camk2d1 (137030139): calcium/calmodulin-dependent protein kinase type II delta 1 chain isoform X1 [K04515; EC 2.7.11.17]
camk2d2 (137032154): calcium/calmodulin-dependent protein kinase type II delta 2 chain isoform X1 [K04515; EC 2.7.11.17]
camk2b1 (137033820): calcium/calmodulin-dependent protein kinase (CaM kinase) II beta 1 isoform X1 [K04515; EC 2.7.11.17]
lrp1ab (137009376): low-density lipoprotein receptor-related protein 1 (alpha-2-macroglobulin receptor) [K04550]
lrp1aa (137021776): low-density lipoprotein receptor-related protein 1 (alpha-2-macroglobulin receptor) [K04550]
adgrb1a (137032846): (RefSeq) adhesion G protein-coupled receptor B1 isoform X1 [K04596]
137037097: adhesion G protein-coupled receptor B1-like [K04596]
137017195: sphingosine kinase [K04718; EC 2.7.1.91]
sphk2 (137033825): sphingosine kinase 2 [K04718; EC 2.7.1.91]
epor (137009397): erythropoietin receptor [K05079]
137005459: AXL receptor tyrosine kinase [K05115; EC 2.7.10.1]
tyro3 (137006422): TYRO3 protein tyrosine kinase 3 [K05116; EC 2.7.10.1]
mertka (137020293): c-mer proto-oncogene tyrosine kinase [K05117; EC 2.7.10.1]
epob (137029701): erythropoietin b [K05437]
epoa (137030271): erythropoietin isoform X1 [K05437]
il10 (137021108): interleukin-10 [K05443]
gas6 (137032798): growth arrest-specific 6 [K05464]
abca7 (137021730): ATP-binding cassette, subfamily A (ABC1), member 1 [K05641]
abca1b (137023299): ATP-binding cassette, subfamily A (ABC1), member 1 [K05641]
abca1a (137031851): ATP-binding cassette, subfamily A (ABC1), member 1 [K05641]
ptpn6 (137034000): tyrosine-protein phosphatase non-receptor type 6 [K05697; EC 3.1.3.48]
ptk2ab (137034192): focal adhesion kinase 1 isoform X1 [K05725; EC 2.7.10.2]
ptk2aa (137037504): protein tyrosine kinase 2aa isoform X1 [K05725; EC 2.7.10.2]
bcar1 (137023396): breast cancer anti-estrogen resistance 1 [K05726]
atp2a1l (137007485): ATPase sarcoplasmic/endoplasmic reticulum Ca2+ transporting 1, like isoform X1 [K05853; EC 7.2.2.10]
atp2a2b (137012047): sarcoplasmic/endoplasmic reticulum calcium ATPase 2b [K05853; EC 7.2.2.10]
atp2a1 (137017500): sarcoplasmic/endoplasmic reticulum calcium ATPase 1 isoform X1 [K05853; EC 7.2.2.10]
atp2a2a (137026894): sarcoplasmic/endoplasmic reticulum calcium ATPase 2 isoform X1 [K05853; EC 7.2.2.10]
si:dkey-28b4.8 (137032560): sarcoplasmic/endoplasmic reticulum calcium ATPase 2 [K05853; EC 7.2.2.10]
atp2a3 (137033588): sarcoplasmic/endoplasmic reticulum calcium ATPase 3 isoform X1 [K05853; EC 7.2.2.10]
creb1a (137032528): cyclic AMP-responsive element-binding protein 1a [K05870]
creb1b (137036017): cyclic AMP-responsive element-binding protein 1b [K05870]
adam17a (137006447): disintegrin and metalloproteinase domain-containing protein 17 [K06059; EC 3.4.24.86]
adam17b (137019014): disintegrin and metalloproteinase domain-containing protein 17 [K06059; EC 3.4.24.86]
pla2g15 (137014466): group XV phospholipase A2 [K06129; EC 3.1.1.5]
cd36 (137024554): (RefSeq) platelet glycoprotein 4 [K06259]
pecam1b (137011296): platelet/endothelial cell adhesion molecule [K06471]
pecam1a (137017938): platelet/endothelial cell adhesion molecule [K06471]
itgav (137035338): integrin alpha-V [K06487]
itgb3b (137007436): integrin beta-3b [K06493]
itgb3a (137017442): integrin beta-3a isoform X1 [K06493]
bsg (137027737): (RefSeq) basigin isoform X1 [K06535]
itgb5 (137035448): integrin beta 5 [K06588]
137014508: disintegrin and metalloproteinase domain-containing protein 10 [K06704; EC 3.4.24.81]
si:ch1073-396h14.1 (137027684): disintegrin and metalloproteinase domain-containing protein 10 [K06704; EC 3.4.24.81]
adam10a (137029833): disintegrin and metalloproteinase domain-containing protein 10 [K06704; EC 3.4.24.81]
adam9b (137008108): disintegrin and metalloproteinase domain-containing protein 9 [K06834; EC 3.4.24.-]
adam9a (137027292): disintegrin and metalloproteinase domain-containing protein 9 [K06834; EC 3.4.24.-]
ptpn11b (137008876): tyrosine-protein phosphatase non-receptor type 11b isoform X1 [K07293; EC 3.1.3.48]
ptpn11a (137028492): tyrosine-protein phosphatase non-receptor type 11 [K07293; EC 3.1.3.48]
slc2a1a (137009120): MFS transporter, SP family, solute carrier family 2 (facilitated glucose transporter), member 1 [K07299]
slc2a1b (137011444): MFS transporter, SP family, solute carrier family 2 (facilitated glucose transporter), member 1 [K07299]
rab14l (137034391): (RefSeq) ras-related protein Rab-14 [K07881]
rab14 (137034597): (RefSeq) ras-related protein Rab-14 [K07881]
rab5aa (137002248): (RefSeq) RAB5A, member RAS oncogene family, a [K07887]
rab5ab (137037856): (RefSeq) RAB5A, member RAS oncogene family, b [K07887]
rab5b (137036024): (RefSeq) ras-related protein Rab-5B [K07888]
rab5c (137017488): (RefSeq) ras-related protein Rab-5C [K07889]
si:dkey-13a21.4 (137021537): ras-related protein Rab-7a isoform X1 [K07897; EC 3.6.5.2]
rab7a (137021623): ras-related protein Rab-7a [K07897; EC 3.6.5.2]
rab7b (137027337): ras-related protein Rab-7b [K07897; EC 3.6.5.2]
zgc:100918 (137029449): ras-related protein rab7-like [K07897; EC 3.6.5.2]
calr3b (137003289): calreticulin [K08057]
calr (137026295): calreticulin [K08057]
calr3a (137029288): calreticulin [K08057]
slc16a1a (137010659): (RefSeq) monocarboxylate transporter 1a [K08179]
slc16a1b (137027115): (RefSeq) monocarboxylate transporter 1b [K08179]
hif1al (137004408): hypoxia inducible factor 1 subunit alpha, like isoform X1 [K08268]
hif1ab (137018853): hypoxia inducible factor 1 subunit alpha b [K08268]
hif1aa (137020649): hypoxia inducible factor 1 subunit alpha a isoform X1 [K08268]
gpr132a (137007000): (RefSeq) probable G-protein coupled receptor 132 [K08426]
gpr132b (137018772): (RefSeq) probable G-protein coupled receptor 132b [K08426]
si:dkey-165a24.9 (137029983): (RefSeq) probable G-protein coupled receptor 132 isoform X1 [K08426]
rxrga (137002769): retinoid X receptor alpha [K08524]
rxraa (137012051): retinoid X receptor alpha [K08524]
rxrab (137033594): retinoid X receptor alpha [K08524]
pparg (137021817): peroxisome proliferator-activated receptor gamma [K08530]
nr1h3 (137031371): liver X receptor alpha [K08536]
137014375: carnitine O-palmitoyltransferase 1, liver isoform isoform X1 [K08765; EC 2.3.1.21]
cpt1ab (137014478): carnitine O-palmitoyltransferase 1, liver isoform isoform X1 [K08765; EC 2.3.1.21]
cpt1a2b (137017593): carnitine O-palmitoyltransferase 1, liver isoform [K08765; EC 2.3.1.21]
cpt1b (137023232): carnitine O-palmitoyltransferase 1, muscle isoform [K08765; EC 2.3.1.21]
cpt1aa (137031222): carnitine palmitoyltransferase 1Aa (liver) [K08765; EC 2.3.1.21]
arnt (137030160): aryl hydrocarbon receptor nuclear translocator [K09097]
pbx1a (137002751): pre-B-cell leukemia transcription factor 1 [K09355]
pbx1b (137010754): pre-B-cell leukemia transcription factor 1 [K09355]
cebpb (137027097): CCAAT/enhancer binding protein (C/EBP), beta [K10048]
ch25h (137007944): cholesterol 25-hydroxylase-like protein [K10223; EC 1.14.99.38]
ch25hl2 (137012958): cholesterol 25-hydroxylase-like protein 2 [K10223; EC 1.14.99.38]
ch25hl1.1 (137022907): cholesterol 25-hydroxylase-like protein 1, member 1 [K10223; EC 1.14.99.38]
ch25hl1.2 (137022928): cholesterol 25-hydroxylase-like protein 1, member 2 [K10223; EC 1.14.99.38]
ch25hl3 (137034792): cholesterol 25-hydroxylase-like protein [K10223; EC 1.14.99.38]
sirt1 (137020319): (RefSeq) NAD-dependent protein deacetylase sirtuin-1 [K11411; EC 2.3.1.286]
ptgs2a (137002323): prostaglandin G/H synthase 2a [K11987; EC 1.14.99.1]
ptgs2b (137018454): prostaglandin G/H synthase 2 [K11987; EC 1.14.99.1]
si:dkey-56f14.7 (137035675): engulfment and cell motility protein 1 [K12366]
elmo1 (137037093): engulfment and cell motility protein 1 [K12366]
sgk1 (137008865): serum/glucocorticoid-regulated kinase 1 [K13302; EC 2.7.11.1]
sgk2b (137027186): serum/glucocorticoid-regulated kinase 1 [K13302; EC 2.7.11.1]
si:ch211-195b13.1 (137037103): serum/glucocorticoid-regulated kinase 1 [K13302; EC 2.7.11.1]
tgfb1a (137004117): transforming growth factor, beta 1a [K13375]
tgfb1b (137012525): transforming growth factor beta-1 proprotein [K13375]
dock1 (137007378): dedicator of cytokinesis protein 1 [K13708]
atp8a2 (137014255): phospholipid-transporting ATPase [K14802; EC 7.6.2.1]
atp8a1 (137021743): phospholipid-transporting ATPase [K14802; EC 7.6.2.1]
pla2g6 (137029043): 85/88 kDa calcium-independent phospholipase A2 isoform X1 [K16343; EC 3.1.1.4]
137007076: thrombospondin 1 [K16857]
thbs1b (137019006): thrombospondin-1 isoform X1 [K16857]
mfge8b (137015213): (RefSeq) milk fat globule EGF and factor V/VIII domain containing b isoform X1 [K17253]
mfge8a (137031223): (RefSeq) milk fat globule EGF and factor V/VIII domain containing a isoform X1 [K17253]
nfatc2a (137008942): nuclear factor of activated T-cells, cytoplasmic 2 isoform X1 [K17332]
137011264: nuclear factor of activated T-cells, cytoplasmic 2 [K17332]
nfatc3b (137014472): nuclear factor of activated T-cells, cytoplasmic 3 isoform X1 [K17333]
nfatc3a (137031362): nuclear factor of activated T-cells, cytoplasmic 3 isoform X1 [K17333]
nfatc4 (137002940): nuclear factor of activated T-cells, cytoplasmic 4 [K17334]
dnmt3ab (137006086): DNA (cytosine-5)-methyltransferase 3A isoform X1 [K17398; EC 2.1.1.37]
dnmt3aa (137019199): DNA (cytosine-5-)-methyltransferase 3 alpha a isoform X1 [K17398; EC 2.1.1.37]
stab2 (137024326): stabilin-2 [K19013]
stab1 (137027867): stabilin-1 [K19020]
ano5a (137015548): anoctamin-5 [K19480]
ano5b (137029811): anoctamin-5 [K19480]
ano3 (137014896): anoctamin-3 [K19498]
ano6 (137024173): anoctamin-6 [K19500]
ano7 (137004897): anoctamin-7 [K19501]
ano11 (137009489): anoctamin-7 [K19501]
137014886: anoctamin-9 [K19503]
ano9b (137030445): anoctamin-9 [K19503]
si:ch211-266g18.9 (137006498): vacuolar protein sorting-associated protein 3 [K20177]
tgfbrap1 (137011668): vacuolar protein sorting-associated protein 3 [K20177]
vps8 (137032559): vacuolar protein sorting-associated protein 8 [K20178]
vps11 (137029636): vacuolar protein sorting-associated protein 11 homolog [K20179]
vps16 (137010805): vacuolar protein sorting-associated protein 16 homolog [K20180]
vps18 (137018406): vacuolar protein sorting-associated protein 18 homolog [K20181]
vps33a (137034719): vacuolar protein sorting-associated protein 33A [K20182]
vps39 (137006322): vam6/Vps39-like protein [K20183]
vps41 (137014358): vacuolar protein sorting-associated protein 41 homolog [K20184]
137009512: PTB domain-containing engulfment adapter protein 1 [K23285]
gulp1b (137010968): PTB domain-containing engulfment adapter protein 1 [K23285]
gulp1a (137035740): PTB domain-containing engulfment adapter protein 1 [K23285]
slc66a1 (137026881): solute carrier family 66 (lysosomal lysine-arginine transporter), member 1 [K23678]
megf11 (137022819): multiple epidermal growth factor-like domains protein 10/11 [K24068]
megf10 (137028974): multiple epidermal growth factor-like domains protein 10/11 [K24068]
scarf1 (137004703): scavenger receptor class F member 1 [K24318]
xkr4 (137003148): XK-related protein 4/6/7 [K26811]
xkr6a (137006853): XK-related protein 4/6/7 [K26811]
xkr7b (137009473): XK-related protein 4/6/7 [K26811]
xkr7a (137009493): XK-related protein 4/6/7 [K26811]
xkr6b (137018778): XK-related protein 4/6/7 [K26811]
xkr9 (137013626): XK-related protein 9 [K26814]
atp11c (137020828): phospholipid-transporting ATPase [K26934; EC 7.6.2.1]
atp11b (137027612): phospholipid-transporting ATPase [K26934; EC 7.6.2.1]
atp11a (137033184): phospholipid-transporting ATPase [K26934; EC 7.6.2.1]
cdc50aa (137006206): cell cycle control protein 50 [K26935]
tmem30b (137006518): cell cycle control protein 50 [K26935]
cdc50ab (137019368): cell cycle control protein 50 [K26935]
cdc50c (137035939): cell cycle control protein 50 [K26935]
